Tetrahydrofolate biosynthesis in Chelonobacter oris

Class: Cofactor biosynthesis. Proteins placed by automatic annotation (unreviewed entries).

Sub-pathway: 2-amino-4-hydroxy-6-hydroxymethyl-7,8-dihydropteridine diphosphate from 7,8-dihydroneopterin triphosphate
Step 3 of 4: dihydroneopterin aldolase (EC 4.1.2.25); 7,8-dihydroneopterin epimerase (EC 5.1.99.8). Genes: OA57_05035 (A0A0A3BB11)
  7,8-dihydroneopterin = 6-hydroxymethyl-7,8-dihydropterin + glycolaldehyde [RHEA:10540]
  7,8-dihydroneopterin = 7,8-dihydromonapterin [RHEA:45328]

Sub-pathway: 7,8-dihydrofolate from 2-amino-4-hydroxy-6-hydroxymethyl-7,8-dihydropteridine diphosphate and 4-aminobenzoate
Step 1 of 2: dihydropteroate synthase (EC 2.5.1.15). Genes: folP (OA57_04845, A0A0A3AUH3)
  (7,8-dihydropterin-6-yl)methyl diphosphate + 4-aminobenzoate = 7,8-dihydropteroate + diphosphate [RHEA:19949]
Step 2 of 2: tetrahydrofolate synthase (EC 6.3.2.17); dihydrofolate synthase (EC 6.3.2.12). Genes: OA57_02990 (A0A0A3AP90)
  (6S)-5,6,7,8-tetrahydrofolyl-(gamma-L-Glu)(n) + L-glutamate + ATP = (6S)-5,6,7,8-tetrahydrofolyl-(gamma-L-Glu)(n+1) + ADP + phosphate + H(+) [RHEA:10580]
  7,8-dihydropteroate + L-glutamate + ATP = 7,8-dihydrofolate + ADP + phosphate + H(+) [RHEA:23584]
  10-formyltetrahydrofolyl-(gamma-L-Glu)(n) + L-glutamate + ATP = 10-formyltetrahydrofolyl-(gamma-L-Glu)(n+1) + ADP + phosphate + H(+) [RHEA:51904]
  (6R)-5,10-methylenetetrahydrofolyl-(gamma-L-Glu)(n) + L-glutamate + ATP = (6R)-5,10-methylenetetrahydrofolyl-(gamma-L-Glu)(n+1) + ADP + phosphate + H(+) [RHEA:51912]

Sub-pathway: 5,6,7,8-tetrahydrofolate from 7,8-dihydrofolate
Step 1 of 1: dihydrofolate reductase (EC 1.5.1.3). Genes: OA57_07870 (A0A0A3B8S9)
  (6S)-5,6,7,8-tetrahydrofolate + NADP(+) = 7,8-dihydrofolate + NADPH + H(+) [RHEA:15009]

Not placed at a step:
Other members. Genes: OA57_02655 (A0A0A3AP23)
